A KEGG organism pathway
Organism: Sphingobacterium siyangense (Prokaryotes > Bacteria > Bacteroidota > Sphingobacterium)
Projected from a reference pathway through KEGG orthologs, so not all of it need apply to this organism.

## Reaction sequence 1 (genes listed for only part of it)
1. 3-Phospho-D-glycerate => 3-Phosphonooxypyruvate. 3-Phospho-D-glycerate + NAD+ <=> 3-Phosphonooxypyruvate + NADH + H+ (R01513, EC 1.1.1.95). Catalysed by D-3-phosphoglycerate dehydrogenase / 2-oxoglutarate reductase: JVX97_21775, JVX97_03405, JVX97_04285, JVX97_05850.
2. 3-Phosphonooxypyruvate => O-Phospho-L-serine. O-Phospho-L-serine + 2-Oxoglutarate <=> 3-Phosphonooxypyruvate + L-Glutamate (R04173, EC 2.6.1.52). Catalysed by phosphoserine aminotransferase: serC (JVX97_21780).
3. O-Phospho-L-serine => L-Serine. Reaction R00582. No gene is listed for this step.

## Reaction sequence 2 (genes listed for only part of it)
1. Formaldehyde => Glycerone. Reaction R01440. No gene is listed for this step.
2. Glycerone => Glycerone phosphate. Reaction R01011. No gene is listed for this step.
3. Glycerone phosphate <=> D-Fructose 1,6-bisphosphate. D-Fructose 1,6-bisphosphate <=> Glycerone phosphate + D-Glyceraldehyde 3-phosphate (R01068, EC 4.1.2.13). Catalysed by fructose-bisphosphate aldolase, class II: fbaA (JVX97_07500); fructose-bisphosphate aldolase, class I: JVX97_26200.
4. D-Fructose 1,6-bisphosphate => D-Fructose 6-phosphate. D-Fructose 1,6-bisphosphate + H2O <=> D-Fructose 6-phosphate + Orthophosphate (R00762, EC 3.1.3.11). Catalysed by fructose-1,6-bisphosphatase I: fbp (JVX97_21455).

## Further reactions
Glycine => L-Serine. 5,10-Methylenetetrahydrofolate + Glycine + H2O <=> Tetrahydrofolate + L-Serine (R00945, EC 2.1.2.1). Catalysed by glycine hydroxymethyltransferase: JVX97_27455.
2-Phospho-D-glycerate <=> Phosphoenolpyruvate. 2-Phospho-D-glycerate <=> Phosphoenolpyruvate + H2O (R00658, EC 4.2.1.11). Catalysed by enolase 1/2/3: eno (JVX97_11895).
Phosphoenolpyruvate => Oxaloacetate. Orthophosphate + Oxaloacetate <=> H2O + Phosphoenolpyruvate + CO2 (R00345, EC 4.1.1.31). Catalysed by phosphoenolpyruvate carboxylase: JVX97_23190.
Oxaloacetate => (S)-Malate. (S)-Malate + NAD+ <=> Oxaloacetate + NADH + H+ (R00342, EC 1.1.1.37). Catalysed by malate dehydrogenase: JVX97_07075.
Coenzyme M 7-mercaptoheptanoylthreonine-phosphate heterodisulfide => Coenzyme B + Coenzyme M. Coenzyme M 7-mercaptoheptanoylthreonine-phosphate heterodisulfide + Dihydromethanophenazine <=> Coenzyme B + Coenzyme M + Methanophenazine (R04540, EC 1.8.98.1). Catalysed by heterodisulfide reductase subunit D: JVX97_23120.
Acetate <=> Acetyl-CoA. ATP + Acetate + CoA <=> AMP + Diphosphate + Acetyl-CoA (R00235, EC 6.2.1.1). Catalysed by acetyl-CoA synthetase: acs (JVX97_05840).
(2R)-3-Sulfolactate => 3-Sulfopyruvate. (2R)-3-Sulfolactate + NAD+ <=> 3-Sulfopyruvate + NADH + H+ (R07136, EC 1.1.1.37). Catalysed by malate dehydrogenase: JVX97_07075.
D-Fructose 6-phosphate => D-Fructose 1,6-bisphosphate. ATP + D-Fructose 6-phosphate <=> ADP + D-Fructose 1,6-bisphosphate (R00756, EC 2.7.1.11). Catalysed by 6-phosphofructokinase 1: pfkA (JVX97_04080), pfkA (JVX97_15075); 6-phosphofructokinase 2: JVX97_14645.
L-Serine => 5,10-Methylenetetrahydromethanopterin. L-Serine + 5,6,7,8-Tetrahydromethanopterin <=> 5,10-Methylenetetrahydromethanopterin + Glycine + H2O (R09099, EC 2.1.2.1). Catalysed by glycine hydroxymethyltransferase: JVX97_27455.
2-Phospho-D-glycerate <=> 3-Phospho-D-glycerate (R01518, EC 5.4.2.11, 5.4.2.12). Catalysed by 2,3-bisphosphoglycerate-dependent phosphoglycerate mutase: JVX97_26935; 2,3-bisphosphoglycerate-independent phosphoglycerate mutase: JVX97_08575.

The pathway described above: Methane metabolism - Sphingobacterium siyangense
KEGG pathway ssiy00680
Class: Metabolism > Energy metabolism
